MapMan bin: Protein homeostasis > ubiquitin-proteasome system > ubiquitin-fold protein conjugation > RUB/NEDD8 conjugation (neddylation) > RUB ligase E3 activities > RUB ligase E3 protein (RBX1)
Species: Oropetium thomaeum
Database: MapMan bin assignment (PLAZA 5.0)
Identifier: 19.2.2.3.4.1
Parent bin: Protein homeostasis > ubiquitin-proteasome system > ubiquitin-fold protein conjugation > RUB/NEDD8 conjugation (neddylation) > RUB ligase E3 activities

Genes assigned to this bin (2):
- Ot_Chr1_g19287
- Ot_Chr3_g06876
